Sema4D in semaphorin signaling

Organism: Drosophila melanogaster
Source: Reactome R-DME-400685

Inferred computationally, by protein orthology, from the curated human pathway; names of forms and residue numbers follow that pathway's proteins.

Part of: Semaphorin interactions
Contains the pathways:
- Sema4D induced cell migration and growth-cone collapse

References, PMID: 16314868, 15818466, 14770294

Genes (sub-pathways included) (10): Egfr, PlexB, Prm, Rho1, RhoGEF2, Rok, Sema1a, Sema1b, Sema2a, Sema2b